A pathway in Danio rerio.

Steps of the pathway:
- ccka -> gnai3:si:dkey-1h24.2 (cckbra) complex
- gnai3:si:dkey-1h24.2 (cckbra) complex -> cyclic ADPR [endoplasmic reticulum] (catalysed by CR318624.2 (LOC101886891) [pv+ basket cell])
- cyclic ADPR [endoplasmic reticulum] -> (ryr1a, ryr2b, CABZ01083778.1)
- (Ca²⁺, Na⁺) -> (Ca²⁺, Na⁺)
- (2-APB, Flufenamic acid) -| trpc1
- trpc1 -> PV+ basket cell
- YM022 -| si:dkey-1h24.2 (cckbra)
- GABA -> GABA
- Pertussis toxin (NEM) -| gnai3 [pv+ basket cell]
- ccka -> gnaq:si:dkey-1h24.2 (cckbra) complex
- 8-NH2-cADPR [pv+ basket cell] -| (ryr1a, ryr2b, CABZ01083778.1)
- Ryanodine [pv+ basket cell] -| (ryr1a, ryr2b, CABZ01083778.1)
- gnaq [pyramidal cell] -> PLCB1 [pyramidal cell]
- PLCB1 [pyramidal cell] -> DAG [pyramidal cell]
- DAG [pyramidal cell] -> endocannabinoids [pyramidal cell]
- endocannabinoids [pyramidal cell] -> endocannabinoids
- endocannabinoids -> cnr1 [cck+ basket cell presynaptic terminal]
- cnr1 [cck+ basket cell presynaptic terminal] -| GABA [cck+ basket cell presynaptic terminal] (dashed line; PMID 21173082)
- U-73122 [pyramidal cell] -| PLCB1 [pyramidal cell]
- dagla [pyramidal cell] -> DAG [pyramidal cell]
- Ca²⁺ [endoplasmic reticulum] is linked to Ca²⁺ [pv+ basket cell] (promoted by (ryr1a, ryr2b, CABZ01083778.1))
- Ca²⁺ [pv+ basket cell] -> trpc1
- Ca²⁺ [endoplasmic reticulum] is linked to Ca²⁺ [pyramidal cell] (promoted by itpr1a [endoplasmic reticulum])
- Ca²⁺ [endoplasmic reticulum] is linked to Ca²⁺ [pyramidal cell] (promoted by (ryr1a, ryr2b, CABZ01083778.1))

Also drawn, without a connecting line: GABA

Gene products (13): itpr1a, gnai3, gnaq, cckbra, ryr1a, trpc1, dagla, ccka, plcb1, cnr1, LOC101886891, ryr2b, CABZ01083778.1

Small molecules: 2-APB, DAG, YM022, cyclic ADPR, 8-NH2-cADPR, Flufenamic acid, GABA, NEM, Ca²⁺, Ryanodine, endocannabinoids, U-73122, Na⁺

This is the pathway: Cell-type dependent selectivity of CCK2R signaling
Organism: Danio rerio. WikiPathways WP3679.
This pathway was inferred from Homo sapiens pathway WP3679.gpml (WP3679_r140517) with a 100.0% conversion rate.
Classified as: signaling pathway; pyramidal neuron; basket cell; pertussis

This pathway is based on Figure 7 of "Cell-Type Specific CCK2 Receptor Signaling Underlies the Cholecystokinin-Mediated Selective Excitation of Hippocampal Parvalbumin-Positive Fast-Spiking Basket Cells."(See Bibliography).The neuropeptide cholecystokinin (CCK) acts through its receptor CCK2R to achieve largely different functions in different types of cells. CCK, CCK2R, and CB1R have all been known to have substantial effects on anxiety and other mood disorders, and the PV+ interneurons have also been shown to be involved i na variety of cognitive functions. However,  In PV+ basket cells and CCK+ basket cells, the CCK2 receptor uses different pathways to exert different effects on the two types of basket cells. For CCK+ basket cells, CCK2 receptors in neighboring pyramidal cells act through the Gq pathway to form endocannabinoids, which, through the cannabinoid receptor type 1 on the CCK+ basket cell, inhibit the release of the neurotransmitter GABA. In contrast, for PV+ basket cells, CCK2 receptors act through the pertussin-toxin sensitive Gi pathway to regulate the intracellular Ca²⁺ through ryanodine receptors. This pathway ultimately leads to activation of a non-selective cationic conductance to depolarize the PV+ basket cells.

Diagram labels: GABA vesicles; CCK+ basket cell presynaptic terminal; Ca²⁺ stores; Pyramidal cell; Calcium stores
Notes on components:
- 8-NH2-cADPR: artifically added antagonist of cyclic ADPR
- GABA: gamma-Aminobutyric acid
- GABA: inhibitory neurotransmitter in mammalian CNS
- trpc1: likely forms complexes with TRPC4 and TRPC5
- trpc1: transient receptor potential ion channel
- Ryanodine: artificially added inhibitor of ryanodine receptor
- cnr1: Cannabinoid receptor 1
References:
- Lee SY et al. (2011) Cell-type-specific CCK2 receptor signaling underlies the cholecystokinin-mediated selective excitation of hippocampal parvalbumin-positive fast-spiking basket cells. J Neurosci. PMID 21795548
- Lee SH et al. (2011) Requirement for CB1 but not GABAB receptors in the cholecystokinin mediated inhibition of GABA release from cholecystokinin expressing basket cells. J Physiol. PMID 21173082